Heparan sulfate biosynthesis in Cyprinus carpio

Class: Glycan metabolism. Proteins placed by automatic annotation (unreviewed entries).

Member: [heparan sulfate]-glucosamine N-sulfotransferase (EC 2.8.2.8). Genes: ENSCCRG00010004843.1 (A0A8C1GN11), ENSCCRG00010035515.1 (A0A8C1MVI8), ENSCCRG00010047108.1 (A0A8C1PHP9), ENSCCRG00010050454.1 (A0A8C1RID0)
  alpha-D-glucosaminyl-[heparan sulfate](n) + 3'-phosphoadenylyl sulfate = N-sulfo-alpha-D-glucosaminyl-[heparan sulfate](n) + adenosine 3',5'-bisphosphate + 2 H(+) [RHEA:21980]
Member: protein xylosyltransferase (EC 2.4.2.26). Genes: ENSCCRG00010013036.1 (A0A8C1JD69), ENSCCRG00010016735.1 (A0A8C1JXC8), ENSCCRG00010037603.1 (A0A8C1N7F0), ENSCCRG00010050062.1 (A0A8C1PYW1)
  L-seryl-[protein] + UDP-alpha-D-xylose = 3-O-(beta-D-xylosyl)-L-seryl-[protein] + UDP + H(+) [RHEA:50192]
Other members. Genes: ENSCCRG00010025426.1 (A0A8C1LLR8), ENSCCRG00010031467.1 (A0A8C1M6K9), LOC109079785 (A0A8C1MTM5), ENSCCRG00010046713.1 (A0A8C1PF53), ENSCCRG00010050987.1 (A0A8C1RL29), ENSCCRG00010052824.1 (A0A8C1RVI2)
